Organism: Paraburkholderia diazotrophica. Proteins placed by automatic annotation (unreviewed entries).

Sub-pathway: XMP from IMP
Step 1 of 1: IMP dehydrogenase (EC 1.1.1.205). Genes: guaB (SAMN05192539_1005112, A0A1H6UT63)
  IMP + NAD(+) + H2O = XMP + NADH + H(+) [RHEA:11708]

Pathway: XMP biosynthesis via de novo pathway (purine metabolism) in Paraburkholderia diazotrophica.
